Organism: Caldanaerobius fijiensis DSM 17918. Proteins placed by automatic annotation (unreviewed entries).

Sub-pathway: D-glyceraldehyde 3-phosphate and glycerone phosphate from D-glucose
Step 2 of 4: glucose-6-phosphate isomerase (EC 5.3.1.9). Genes: pgi (SAMN02746089_01166, A0A1M4Y8D2)
  alpha-D-glucose 6-phosphate = beta-D-fructose 6-phosphate [RHEA:11816]
Step 3 of 4: diphosphate--fructose-6-phosphate 1-phosphotransferase (EC 2.7.1.90). Genes: pfp (SAMN02746089_02341, A0A1M5DI44)
  beta-D-fructose 6-phosphate + diphosphate = beta-D-fructose 1,6-bisphosphate + phosphate + H(+) [RHEA:13613]
Step 3 of 4: 6-phosphofructokinase (EC 2.7.1.11). Genes: pfkA (SAMN02746089_01752, A0A1M5AZF4)
  beta-D-fructose 6-phosphate + ATP = beta-D-fructose 1,6-bisphosphate + ADP + H(+) [RHEA:16109]

Sub-pathway: D-glyceraldehyde 3-phosphate from glycerone phosphate
Step 1 of 1: triose-phosphate isomerase (EC 5.3.1.1). Genes: tpiA (SAMN02746089_02191, A0A1M5CT87)
  D-glyceraldehyde 3-phosphate = dihydroxyacetone phosphate [RHEA:18585]

Sub-pathway: pyruvate from D-glyceraldehyde 3-phosphate
Step 2 of 5: phosphoglycerate kinase (EC 2.7.2.3). Genes: pgk (SAMN02746089_02192, A0A1M5CT98)
  (2R)-3-phosphoglycerate + ATP = (2R)-3-phospho-glyceroyl phosphate + ADP [RHEA:14801]
Step 3 of 5: phosphoglycerate mutase (2,3-diphosphoglycerate-dependent) (EC 5.4.2.11); phosphoglycerate mutase (2,3-diphosphoglycerate-independent) (EC 5.4.2.12). Genes: gpmI (SAMN02746089_02190, A0A1M5CSZ1)
  (2R)-2-phosphoglycerate = (2R)-3-phosphoglycerate [RHEA:15901]
Step 4 of 5: phosphopyruvate hydratase (EC 4.2.1.11). Genes: eno (SAMN02746089_02189, A0A1M5CSV8)
  (2R)-2-phosphoglycerate = phosphoenolpyruvate + H2O [RHEA:10164]
Step 5 of 5: pyruvate kinase (EC 2.7.1.40). Genes: SAMN02746089_01751 (A0A1M5AZP8)
  pyruvate + ATP = phosphoenolpyruvate + ADP + H(+) [RHEA:18157]

Pathway: glycolysis (carbohydrate degradation) in Caldanaerobius fijiensis DSM 17918.
